L-threonine biosynthesis in Jezberella montanilacus

Class: Amino-acid biosynthesis. Proteins placed by automatic annotation (unreviewed entries).

Sub-pathway: L-threonine from L-aspartate
Step 1 of 5: aspartate kinase (EC 2.7.2.4). Genes: BCM14_0924 (A0A2T0XKP0)
  L-aspartate + ATP = 4-phospho-L-aspartate + ADP [RHEA:23776]
Step 2 of 5: aspartate-semialdehyde dehydrogenase (EC 1.2.1.11). Genes: asd (BCM14_2849, A0A2T0XCF5)
  L-aspartate 4-semialdehyde + phosphate + NADP(+) = 4-phospho-L-aspartate + NADPH + H(+) [RHEA:24284]
Step 4 of 5: homoserine kinase (EC 2.7.1.39). Genes: thrB (BCM14_2839, A0A2T0XCD6)
  L-homoserine + ATP = O-phospho-L-homoserine + ADP + H(+) [RHEA:13985]

Not placed at a step:
Other members. Genes: BCM14_2208 (A0A2T0XDP8)
